Enterobactin biosynthesis in Pseudomonas syringae pv. tomato str. DC3000

Class: Siderophore biosynthesis. Proteins placed by automatic annotation (unreviewed entries).

Member. Genes: PSPTO_1675 (Q886A6)
  apo-[aryl-carrier protein] + CoA = holo-[aryl-carrier protein] + adenosine 3',5'-bisphosphate + H(+) [RHEA:48404]
  apo-[peptidyl-carrier protein] + CoA = holo-[peptidyl-carrier protein] + adenosine 3',5'-bisphosphate + H(+) [RHEA:46228]
